Organism: Prasinoderma coloniale
Source: MapMan bin assignment (PLAZA 5.0)

Genes assigned to this bin (1):
- PRCOL_00002342

MapMan bin: Protein homeostasis > ubiquitin-proteasome system > N-degron pathways > Pro/N-degron pathway > GID ubiquitination complex > component RanBPM/GID1
Identifier: 19.2.1.3.1.1
Parent bin: Protein homeostasis > ubiquitin-proteasome system > N-degron pathways > Pro/N-degron pathway > GID ubiquitination complex
